Organism: Oceanicoccus sagamiensis NBRC 107125, genome GCF_002117105.1 (Gammaproteobacteria); 1 of 1 orthologous groups of one pathway present.

- Eda, 2-keto-3-deoxy-6-phosphogluconate aldolase (COG0800; EC 4.1.2.14): BST96_RS13855 (WP_085759277.1, 209 aa)
  2-dehydro-3-deoxy-6-phospho-D-gluconate = D-glyceraldehyde 3-phosphate + pyruvate

Pathway or system: Entner-Doudoroff pathway.
